C5-branched dibasic acid metabolism in Haemonchus contortus
Subsystem of Haecon_GEMv0.2 (haecon-GEM), a genome-scale metabolic model of Haemonchus contortus. It holds 8 reactions and 5 genes.

1. Itaconate:CoA ligase (GDP-forming) (MAR08662), EC 6.2.1.5
   CoA + GTP + itaconate <=> GDP + itaconyl-CoA + Pi  (mitochondria)
   Genes: (V3C99_007948 and V3C99_009232) or (V3C99_007948 and V3C99_010971)

2. Itaconate:CoA ligase (ADP-forming) (MAR08663), EC 6.2.1.5
   ADP + itaconyl-CoA + Pi <=> ATP + CoA + itaconate  (mitochondria)
   Genes: (V3C99_007948 and V3C99_009232) or (V3C99_007948 and V3C99_010971)

3. (3S)-citramalyl-CoA hydro-lyase (itaconyl-CoA-forming) (MAR08664), EC 4.2.1.56
   H2O + itaconyl-CoA => (3S)-citramalyl-CoA  (mitochondria)
   Genes: V3C99_008624
   Evidence: PMID 29056341

4. MAR08665, EC 4.2.1.56
   (3S)-citramalyl-CoA <=> H2O + mesaconyl-CoA  (mitochondria)

5. MAR08667, EC 6.2.1.5
   ADP + mesaconyl-CoA + Pi <=> ATP + CoA + mesaconate  (mitochondria)
   Genes: (V3C99_007948 and V3C99_009232) or (V3C99_007948 and V3C99_010971)

6. MAR08668, EC 6.2.1.5
   CoA + GTP + mesaconate <=> GDP + mesaconyl-CoA + Pi  (mitochondria)
   Genes: (V3C99_007948 and V3C99_009232) or (V3C99_007948 and V3C99_010971)

7. MAR08669
   H2O + mesaconyl-CoA => acetyl-CoA + pyruvate  (mitochondria)

8. (3S)-citramalyl-CoA pyruvate-lyase (acetyl-CoA-forming) (MAR08666), EC 4.1.3.25
   (3S)-citramalyl-CoA => acetyl-CoA + pyruvate  (mitochondria)
   Genes: V3C99_016103
   Evidence: PMID 24334609

Genes: V3C99_007948, V3C99_009232, V3C99_010971, V3C99_008624, V3C99_016103